Menaquinone biosynthesis in Legionella shakespearei DSM 23087

Class: Quinol/quinone metabolism. Proteins placed by automatic annotation (unreviewed entries).

Sub-pathway: menaquinol from 1,4-dihydroxy-2-naphthoate
Step 2 of 2: demethylmenaquinone methyltransferase (EC 2.1.1.163); 2-methoxy-6-polyprenyl-1,4-benzoquinol methylase (EC 2.1.1.201). Genes: ubiE (Lsha_2423, A0A0W0YLW4)
  a 2-demethylmenaquinol + S-adenosyl-L-methionine = a menaquinol + S-adenosyl-L-homocysteine + H(+) [RHEA:42640]
  a 2-methoxy-6-(all-trans-polyprenyl)benzene-1,4-diol + S-adenosyl-L-methionine = a 5-methoxy-2-methyl-3-(all-trans-polyprenyl)benzene-1,4-diol + S-adenosyl-L-homocysteine + H(+) [RHEA:28286]
